Organism: Streptomyces yokosukanensis. Proteins placed by automatic annotation (unreviewed entries).

Sub-pathway: L-methionine from S-methyl-5-thio-alpha-D-ribose 1-phosphate
Step 1 of 6: S-methyl-5-thioribose-1-phosphate isomerase (EC 5.3.1.23). Genes: mtnA (AQI95_31945, A0A117Q096)
  5-(methylsulfanyl)-alpha-D-ribose 1-phosphate = 5-(methylsulfanyl)-D-ribulose 1-phosphate [RHEA:19989]

Pathway: L-methionine biosynthesis via salvage pathway (amino-acid biosynthesis) in Streptomyces yokosukanensis.
